# Monobactam biosynthesis - Gemmata obscuriglobus
KEGG pathway gog00261
Organism: Gemmata obscuriglobus (Prokaryotes > Bacteria > Planctomycetota > Gemmata)
Projected from a reference pathway through KEGG orthologs, so not all of it need apply to this organism.
Class: Metabolism > Biosynthesis of other secondary metabolites

Reactions
* L-Aspartate => 4-Phospho-L-aspartate. ATP + L-Aspartate <=> ADP + 4-Phospho-L-aspartate (R00480, EC 2.7.2.4). Catalysed by aspartate kinase: C1280_12920.
* Sulfate => Adenylyl sulfate. ATP + Sulfate <=> Diphosphate + Adenylyl sulfate (R00529, EC 2.7.7.4). Catalysed by bifunctional enzyme CysN/CysC: C1280_03875; sulfate adenylyltransferase subunit 2: C1280_03865.
* Pyruvate + L-Aspartate 4-semialdehyde => (2S,4S)-4-Hydroxy-2,3,4,5-tetrahydrodipicolinate. L-Aspartate 4-semialdehyde + Pyruvate <=> (2S,4S)-4-Hydroxy-2,3,4,5-tetrahydrodipicolinate + H2O (R10147, EC 4.3.3.7). Catalysed by 4-hydroxy-tetrahydrodipicolinate synthase: C1280_15590.
* (2S,4S)-4-Hydroxy-2,3,4,5-tetrahydrodipicolinate => 2,3,4,5-Tetrahydrodipicolinate. 2,3,4,5-Tetrahydrodipicolinate + NAD+ + H2O <=> (2S,4S)-4-Hydroxy-2,3,4,5-tetrahydrodipicolinate + NADH + H+ (R04198, EC 1.17.1.8). Catalysed by 4-hydroxy-tetrahydrodipicolinate reductase: C1280_11000.
* (2S,4S)-4-Hydroxy-2,3,4,5-tetrahydrodipicolinate => 2,3,4,5-Tetrahydrodipicolinate. 2,3,4,5-Tetrahydrodipicolinate + NADP+ + H2O <=> (2S,4S)-4-Hydroxy-2,3,4,5-tetrahydrodipicolinate + NADPH + H+ (R04199, EC 1.17.1.8). Catalysed by 4-hydroxy-tetrahydrodipicolinate reductase: C1280_11000.

Other genes on the map
* C1280_00910: aspartate-semialdehyde dehydrogenase [K00133; EC 1.2.1.11]
